# Protein modification > glycosylation > N-linked glycosylation > complex N-glycan maturation > N-acetylglucosaminyltransferase (GnT-II)

Organism: Lactuca sativa
Source: MapMan bin assignment (PLAZA 5.0)

Genes assigned to this bin (1):
- Lsat_1_v5_gn_7_96920

Identifier: 18.1.1.6.6
Parent bin: Protein modification > glycosylation > N-linked glycosylation > complex N-glycan maturation
